Acetyl-CoA biosynthesis in Cereibacter changlensis JA139

Class: Metabolic intermediate biosynthesis. Proteins placed by automatic annotation (unreviewed entries).

Sub-pathway: acetyl-CoA from acetate
Step 1 of 2: acetate kinase (EC 2.7.2.1). Genes: ackA (C5F48_19445, A0A2T4JQB9), ackA (C5F48_13130, A0A2T4JTP9)
  acetate + ATP = acetyl phosphate + ADP [RHEA:11352]
